Siroheme biosynthesis in Clostridium carboxidivorans P7

Class: Porphyrin-containing compound metabolism. Proteins placed by automatic annotation (unreviewed entries).

Other members. Genes: CcarbDRAFT_3268 (C6PWV1)
